L-methionine biosynthesis via de novo pathway in Corynebacterium matruchotii ATCC 14266

Class: Amino-acid biosynthesis. Proteins placed by automatic annotation (unreviewed entries).

Sub-pathway: L-homoserine from L-aspartate
Step 1 of 3: aspartate kinase (EC 2.7.2.4). Genes: HMPREF0299_5821 (E0DBX7)
  L-aspartate + ATP = 4-phospho-L-aspartate + ADP [RHEA:23776]
Step 2 of 3: aspartate-semialdehyde dehydrogenase (EC 1.2.1.11). Genes: asd (HMPREF0299_5822, E0DBX8)
  L-aspartate 4-semialdehyde + phosphate + NADP(+) = 4-phospho-L-aspartate + NADPH + H(+) [RHEA:24284]
Step 3 of 3: homoserine dehydrogenase (EC 1.1.1.3). Genes: HMPREF0299_5400 (E0DI90)
  L-homoserine + NAD(+) = L-aspartate 4-semialdehyde + NADH + H(+) [RHEA:15757]
  L-homoserine + NADP(+) = L-aspartate 4-semialdehyde + NADPH + H(+) [RHEA:15761]

Sub-pathway: L-methionine from L-homocysteine (MetH route)
Step 1 of 1: methionine synthase (EC 2.1.1.13). Genes: metH (HMPREF0299_6410, E0DEX4)
  (6S)-5-methyl-5,6,7,8-tetrahydrofolate + L-homocysteine = (6S)-5,6,7,8-tetrahydrofolate + L-methionine [RHEA:11172]

Sub-pathway: O-acetyl-L-homoserine from L-homoserine
Step 1 of 1: homoserine O-acetyltransferase (EC 2.3.1.31). Genes: metX (HMPREF0299_6138, E0DCT8)
  L-homoserine + acetyl-CoA = O-acetyl-L-homoserine + CoA [RHEA:13701]
